# Glutathione metabolism - Microbacterium plantarum
KEGG pathway mpln00480
Organism: Microbacterium plantarum (Prokaryotes > Bacteria > Actinomycetota > Microbacterium)
Derived from the reference map by orthology, which does not show that the pathway is active here.
Class: Metabolism > Metabolism of other amino acids

Reactions:
  L-Glutamate => gamma-L-Glutamyl-L-cysteine. ATP + L-Glutamate + L-Cysteine <=> ADP + Orthophosphate + gamma-L-Glutamyl-L-cysteine (R00894, EC 6.3.2.2). Catalysed by glutamate---cysteine ligase / carboxylate-amine ligase: VC184_07045.
  5-Oxoproline => L-Glutamate. ATP + 5-Oxoproline + 2 H2O <=> ADP + Orthophosphate + L-Glutamate (R00251, EC 3.5.2.9). Catalysed by 5-oxoprolinase (ATP-hydrolysing) subunit A: VC184_14080.
  Glutathione => Glutathione disulfide. Hydrogen peroxide + 2 Glutathione <=> Glutathione disulfide + 2 H2O (R00274, EC 1.11.1.9). Catalysed by glutathione peroxidase: VC184_05850.
  Glutathione => Cys-Gly + L-Glutamate. Glutathione + H2O <=> Cys-Gly + L-Glutamate (R00494, EC 3.4.19.13). Catalysed by gamma-glutamyltranspeptidase / glutathione hydrolase: VC184_08240.
  Cys-Gly => Glycine + L-Cysteine. Cys-Gly + H2O <=> L-Cysteine + Glycine (R00899, EC 3.4.11.1, 3.4.11.2). Catalysed by leucyl aminopeptidase: VC184_06040; aminopeptidase N: pepN (VC184_06140), pepN (VC184_07420).
  Glutathione + L-Amino acid => (5-L-Glutamyl)-L-amino acid + Cys-Gly. Glutathione + L-Amino acid <=> Cys-Gly + (5-L-Glutamyl)-L-amino acid (R01262, EC 2.3.2.2). Catalysed by gamma-glutamyltranspeptidase / glutathione hydrolase: VC184_08240.
  R-S-Glutathione => R-S-Cysteinylglycine + L-Glutamate. R-S-Glutathione + H2O <=> R-S-Cysteinylglycine + L-Glutamate (R03916, EC 2.3.2.2). Catalysed by gamma-glutamyltranspeptidase / glutathione hydrolase: VC184_08240.
  R-S-Cysteinylglycine => S-Substituted L-cysteine + Glycine. R-S-Cysteinylglycine + H2O <=> S-Substituted L-cysteine + Glycine (R04951, EC 3.4.11.1, 3.4.11.2). Catalysed by leucyl aminopeptidase: VC184_06040; aminopeptidase N: pepN.
  NADP+ => NADPH. Isocitrate + NADP+ <=> 2-Oxoglutarate + CO2 + NADPH + H+ (R00267, EC 1.1.1.42). Catalysed by isocitrate dehydrogenase: VC184_12605.
  NADP+ => NADPH. 6-Phospho-D-gluconate + NADP+ <=> D-Ribulose 5-phosphate + CO2 + NADPH + H+ (R01528, EC 1.1.1.44). Catalysed by 6-phosphogluconate dehydrogenase: gndA (VC184_08770).
  NADP+ => NADPH. beta-D-Glucose 6-phosphate + NADP+ <=> D-Glucono-1,5-lactone 6-phosphate + NADPH + H+ (R02736, EC 1.1.1.363, 1.1.1.49). Catalysed by glucose-6-phosphate 1-dehydrogenase: zwf (VC184_05680).

Compounds on the reference map, across all species:
NADPH; NADP+; Acetyl-CoA; L-Glutamate; Glycine; Glutathione; Ascorbate; L-Ornithine; L-Cysteine; Glutathione disulfide; Putrescine; L-Amino acid; Spermidine; gamma-L-Glutamyl-L-cysteine; Spermine; RX; Cys-Gly; Cadaverine; 5-Oxoproline; Trypanothione; R-S-Glutathione; Trypanothione disulfide; Bis-gamma-glutamylcystine; (5-L-Glutamyl)-L-amino acid; Dehydroascorbate; S-Substituted L-cysteine; S-Substituted N-acetyl-L-cysteine; R-S-Cysteinylglycine; Glutathionylspermidine; Glutathionylspermine; Bis(glutathionyl)spermine; Bis(glutathionyl)spermine disulfide; Aminopropylcadaverine; Glutathionylaminopropylcadaverine; Homotrypanothione; Homotrypanothione disulfide; Tryparedoxin; Tryparedoxin disulfide

Related pathways:
  Arginine biosynthesis; Alanine, aspartate and glutamate metabolism; Cysteine and methionine metabolism; Taurine and hypotaurine metabolism; Cyanoamino acid metabolism
